Pathway: Biosynthesis of unsaturated fatty acids - Actinoalloteichus hymeniacidonis
KEGG pathway ahm01040
Organism: Actinoalloteichus hymeniacidonis (Prokaryotes > Bacteria > Actinomycetota > Actinoalloteichus)
Projected from a reference pathway through KEGG orthologs, so not all of it need apply to this organism.
Class: Metabolism > Lipid metabolism

## Reactions
- Palmitoyl-CoA => Hexadecanoic acid. Palmitoyl-CoA + H2O <=> CoA + Hexadecanoic acid (R01274, EC 3.1.2.20). Catalysed by acyl-CoA thioesterase II: TL08_17855.
- Stearoyl-CoA => Oleoyl-CoA. Stearoyl-CoA + 2 Ferrocytochrome b5 + Oxygen + 2 H+ <=> Oleoyl-CoA + 2 Ferricytochrome b5 + 2 H2O (R02222, EC 1.14.19.1). Catalysed by stearoyl-CoA desaturase (Delta-9 desaturase): TL08_03715.
- Palmitoyl-CoA => Palmitoleoyl-CoA. Palmitoyl-CoA + 2 Ferrocytochrome b5 + Oxygen + 2 H+ <=> Palmitoleoyl-CoA + 2 Ferricytochrome b5 + 2 H2O (R12173, EC 1.14.19.1). Catalysed by stearoyl-CoA desaturase (Delta-9 desaturase): TL08_03715.
